Brassinosteroid biosynthesis in Rhodamnia argentea

Class: Plant hormone biosynthesis. Proteins placed by automatic annotation (unreviewed entries).

Member: 3-oxo-5alpha-steroid 4-dehydrogenase (NADP(+)) (EC 1.3.1.22). Genes: LOC115737059 (A0A8B8NQU4)
  a 3-oxo-5alpha-steroid + NADP(+) = a 3-oxo-Delta(4)-steroid + NADPH + H(+) [RHEA:54384]
